MapMan bin: Protein modification > glycosylation > N-linked glycosylation > DPMS dolichol-phosphate-mannose synthase complex > membrane-anchor component DPMS3
Species: Setaria viridis
Database: MapMan bin assignment (PLAZA 5.0)
Identifier: 18.1.1.2.3
Parent bin: Protein modification > glycosylation > N-linked glycosylation > DPMS dolichol-phosphate-mannose synthase complex

Genes assigned to this bin (1):
- LOC117837985 (dolichol-phosphate mannose synthase subunit 3)
